One subsystem of Gut microbiome atlas model msp_0988, a genome-scale metabolic model of unclassified Oscillibacter (metagenomic species pangenome msp_0988): 8 reactions.
The model file names no subsystems; reactions are grouped by the subsystem or pathway that their identifiers have in BiGG, VMH, KEGG or MetaCyc, so a group may be only a fragment of its pathway.

1. (R)-Pantoate:NADP+ 2-oxidoreductase, EC 1.1.1.169
   NADPH + H+ + 2-Dehydropantoate → NADP + Pantoate  (cytosol)

2. ATP:pantothenate 4'-phosphotransferase, EC 2.7.1.33, 2.7.1.34
   ATP + Pantetheine → ADP + Phosphopantetheine  (cytosol)

3. ATP:pantetheine-4'-phosphate adenylyltransferase, EC 2.7.7.3
   ATP + Phosphopantetheine ⇌ PPi + Dephospho-CoA  (cytosol)

4. ATP:dephospho-CoA 3'-phosphotransferase, EC 2.7.1.24
   ATP + Dephospho-CoA → ADP + CoA  (cytosol)

5. ATP:pantothenate 4'-phosphotransferase, EC 2.7.1.33
   ATP + N-Pantothenoylcysteine ⇌ ADP + (R)-4'-Phosphopantothenoyl-L-cysteine  (cytosol)

6. N-[(R)-4'-Phosphopantothenoyl]-L-cysteine carboxy-lyase, EC 4.1.1.36
   H+ + (R)-4'-Phosphopantothenoyl-L-cysteine → CO2 + Phosphopantetheine  (cytosol)

7. CoA:apo-[acyl-carrier-protein] pantetheinephosphotransferase, EC 2.7.8.7
   CoA + apo-ACP → Adenosine 3-5-bisphosphate + ACP  (cytosol)

8. ATP:pantothenate 4'-phosphotransferase, EC 2.7.1.33
   ATP + PAN → ADP + 4-phosphopantothenate  (cytosol)

Subsystem: Pantothenate and CoA biosynthesis